Glutamate metabolism in Coprococcus comes ERR1022427
Subsystem of AGORA2 Coprococcus comes ERR1022427, a genome-scale metabolic model of Coprococcus comes ERR1022427, version 2.01. It holds 7 reactions and 11 genes.

1. glutamate racemase (GLUR), EC 5.1.1.3
   D-Glutamate ⇌ L-glutamate  (cytosol)
   Genes: ERR1022427.contigs.RAST.CDS.2801

2. Glutamine Synthetase (GLNS), EC 6.3.1.2
   ATP + L-glutamate + Ammonium → ADP + L-glutamine + proton + hydrogenphosphate  (cytosol)
   Genes: (ERR1022427.contigs.RAST.CDS.522 or ERR1022427.contigs.RAST.CDS.521) or ERR1022427.contigs.RAST.CDS.1076

3. glutaminase (GLUN), EC 1.4.1.13, 1.4.7.1, 3.5.1.2, 3.5.1.38, 4.3.3.6, 6.3.4.2, 6.3.5.2, 6.3.5.4, 6.3.5.5
   L-glutamine + Water → L-glutamate + Ammonium  (cytosol)
   Genes: ERR1022427.contigs.RAST.CDS.2013 or ERR1022427.contigs.RAST.CDS.1187

4. glutamate dehydrogenase (NADP) (GLUDy), EC 1.4.1.4
   L-glutamate + Water + Nicotinamide adenine dinucleotide phosphate ⇌ 2-Oxoglutarate + proton + Nicotinamide adenine dinucleotide phosphate - reduced + Ammonium  (cytosol)
   Genes: ERR1022427.contigs.RAST.CDS.3052

5. L-Glutamate:NADP+ oxidoreductase (transaminating) (GLUOX), EC 1.4.1.13
   2 L-glutamate + Nicotinamide adenine dinucleotide phosphate ⇌ 2-Oxoglutarate + L-glutamine + proton + Nicotinamide adenine dinucleotide phosphate - reduced  (cytosol)
   Genes: (ERR1022427.contigs.RAST.CDS.2298 or ERR1022427.contigs.RAST.CDS.2778) and ERR1022427.contigs.RAST.CDS.2779

6. 1-pyrroline-5-carboxylate dehydrogenase (P5CD), EC 1.5.1.12
   1-Pyrroline-5-carboxylate + 2 Water + Nicotinamide adenine dinucleotide → L-glutamate + proton + Nicotinamide adenine dinucleotide - reduced  (cytosol)
   Genes: ERR1022427.contigs.RAST.CDS.1028

7. 1-pyrroline-5-carboxylate dehydrogenase (PUTA3), EC 1.5.1.12
   L-Glutamate 5-semialdehyde + Water + Nicotinamide adenine dinucleotide → L-glutamate + 2 proton + Nicotinamide adenine dinucleotide - reduced  (cytosol)
   Genes: ERR1022427.contigs.RAST.CDS.1028

Genes: ERR1022427.contigs.RAST.CDS.522, ERR1022427.contigs.RAST.CDS.521, ERR1022427.contigs.RAST.CDS.1076, ERR1022427.contigs.RAST.CDS.3052, ERR1022427.contigs.RAST.CDS.2013, ERR1022427.contigs.RAST.CDS.1187, ERR1022427.contigs.RAST.CDS.2298, ERR1022427.contigs.RAST.CDS.2778, ERR1022427.contigs.RAST.CDS.2779, ERR1022427.contigs.RAST.CDS.2801, ERR1022427.contigs.RAST.CDS.1028